Organism: Boechera stricta
Source: BstrictaCyc enzyme list, placed on PMN pathways by enzyme name (computationally predicted pathway/genome database)

Reaction steps:
1. 2 siderophore-bound Fe(III) + NADH => 2 siderophore-bound Fe(II) + NAD+ + H+ (EC 1.16.1.7)
   enzyme: ferric-chelate reductase (NADH), encoded by Bostr.10199s0035, Bostr.10199s0036, Bostr.10064s0077, Bostr.15774s0105, Bostr.15774s0155, Bostr.18473s0038, Bostr.12659s0159, Bostr.2567s0001, Bostr.5325s0080, Bostr.5325s0079
2. a siderophore-bound Fe(II) + H+ => a siderophore + Fe2+ (spontaneous)
3. 2 Fe2+ [out] => 2 Fe2+ [in] (location: extracellular space to cytosol)
   enzyme: iron regulated transporter, encoded by Bostr.30275s0447, Bostr.30275s0448, Bostr.5342s0019, Bostr.5342s0020

Genes (14): Bostr.10199s0035, Bostr.10199s0036, Bostr.10064s0077, Bostr.15774s0105, Bostr.15774s0155, Bostr.18473s0038, Bostr.12659s0159, Bostr.2567s0001, Bostr.5325s0080, Bostr.5325s0079, Bostr.30275s0447, Bostr.30275s0448, Bostr.5342s0019, Bostr.5342s0020

This is the pathway iron reduction and absorption

Identifier: PWY-5934
Synonyms: Fe(III)-reduction; Fe(II) transport; Fe(III)-chelation and Fe(II) transport; strategy I iron uptake
Pathway class: Iron Metabolism
Evidence in the reference record: experimental
References: PMID 10067892, 11389759, 12084823

Summary (from the reference record of this pathway):
Iron deficiency effects all aspects of plant development especially photosynthesis, respiration, and growth processes. Though abundant in soil iron is frequently in an insoluble form and consequently plants have evolved several tightly regulated strategies to absorb this vital micronutrient. Chelation of Fe3+ by secreted molecules from the plant roots is one such strategy [PMID 17449639]. Under low Fe conditions an iron chelate reductase is induced wich reduce the Fe3+ to Fe2+. This is then taken into the plant by Fe-regulated transporters in the roots, this mechanism is wide spread in non graminaceous plants.
